Hydrogen sulfide biosynthesis in Nocardioides marinisabuli

Class: Sulfur metabolism. Proteins placed by automatic annotation (unreviewed entries).

Sub-pathway: sulfite from sulfate
Step 2 of 3: adenylyl-sulfate kinase (EC 2.7.1.25). Genes: cysC (BKA08_001808, A0A7Y9F0W5)
  adenosine 5'-phosphosulfate + ATP = 3'-phosphoadenylyl sulfate + ADP + H(+) [RHEA:24152]
